Betaine biosynthesis via choline pathway in Jannaschia seohaensis

Class: Amine and polyamine biosynthesis. Proteins placed by automatic annotation (unreviewed entries).

Sub-pathway: betaine aldehyde from choline (cytochrome c reductase route)
Step 1 of 1: choline dehydrogenase (EC 1.1.99.1). Genes: BCF38_11412 (A0A2Y9B2A3)
  choline + A = betaine aldehyde + AH2 [RHEA:17433]

Not placed at a step:
Other members. Genes: betI (BCF38_11410, A0A2Y9B232)
